Gut microbiome atlas model msp_2090: Arginine and proline metabolism
Organism: unclassified Prevotella (metagenomic species pangenome msp_2090)
9 reactions.
The model file names no subsystems; reactions are grouped by the subsystem or pathway that their identifiers have in BiGG, VMH, KEGG or MetaCyc, so a group may be only a fragment of its pathway.

1. L-Arginine carboxy-lyase, EC 4.1.1.19
   L-Arginine + H+ => CO2 + Agmatine  (cytosol)

2. Agmatine iminohydrolase, EC 3.5.3.12
   H2O + Agmatine => NH3 + N-Carbamoylputrescine  (cytosol)

3. N-Carbamoylputrescine amidohydrolase, EC 3.5.1.53
   H2O + 2 H+ + N-Carbamoylputrescine => CO2 + NH3 + Putrescine  (cytosol)

4. Acetyl-CoA:alkane-alpha,omega-diamine N-acetyltransferase, EC 2.3.1.57
   Acetyl-CoA + Putrescine => CoA + H+ + N-Acetylputrescine  (cytosol)

5. putrescine:2-oxoglutarate aminotransferase, EC 2.6.1.29, 2.6.1.82
   2-Oxoglutarate + Putrescine <=> L-Glutamate + 4-Aminobutanal  (cytosol)

6. 4-aminobutanal:NAD+ 1-oxidoreductase, EC 1.2.1.19, 1.2.1.3
   H2O + NAD + 4-Aminobutanal => NADH + 2 H+ + GABA  (cytosol)

7. alpha-Aminobutyryl histidine hydrolase, EC 3.4.13.3
   H2O + Homocarnosine <=> L-Histidine + GABA  (cytosol)

8. N2-Acetyl-L-ornithine amidohydrolase, EC 3.5.1.14, 3.5.1.16
   H2O + N-Acetylornithine => Acetate + Ornithine  (cytosol)

9. ATP:N-acetyl-L-glutamate 5-phosphotransferase, EC 2.7.2.8
   ATP + H+ + N-Acetyl-L-glutamate <=> ADP + n-acetylglutamyl-phosphate  (cytosol)